Organism: Leucothrix pacifica. Proteins placed by automatic annotation (unreviewed entries).

Sub-pathway: precorrin-2 from uroporphyrinogen III
Step 1 of 1: uroporphyrinogen-III C-methyltransferase (EC 2.1.1.107); precorrin-2 dehydrogenase (EC 1.3.1.76); sirohydrochlorin ferrochelatase (EC 4.99.1.4). Genes: cobA (DKW60_08550, A0A317CL53)
  uroporphyrinogen III + 2 S-adenosyl-L-methionine = precorrin-2 + 2 S-adenosyl-L-homocysteine + H(+) [RHEA:32459]
  precorrin-2 + NAD(+) = sirohydrochlorin + NADH + 2 H(+) [RHEA:15613]
  siroheme + 2 H(+) = sirohydrochlorin + Fe(2+) [RHEA:24360]

Pathway: siroheme biosynthesis (porphyrin-containing compound metabolism) in Leucothrix pacifica.
